Organism: Kluyvera intermedia NCTC12125, genome GCF_900635475.1 (Gammaproteobacteria); 16 of 23 orthologous groups of one pathway present.

- AroG1, 3-deoxy-D-arabino-heptulosonate 7-phosphate (DAHP) synthase (COG0722; EC 2.5.1.54): EL028_RS00495 (WP_052284537.1, 356 aa), EL028_RS05145 (WP_062779073.1, 348 aa), EL028_RS09920 (WP_241974011.1, 313 aa)
- AroB, 3-dehydroquinate synthetase (COG0337; EC 4.2.3.4): EL028_RS19165 (WP_062775675.1, 364 aa)
- AroQ, 3-dehydroquinate dehydratase (COG0757; EC 4.2.1.10): EL028_RS19715 (WP_052283991.1, 150 aa)
- AroE, Shikimate 5-dehydrogenase (COG0169; EC 1.1.1.25): EL028_RS05335 (WP_062779566.1, 278 aa), EL028_RS15625 (WP_062779370.1, 270 aa), EL028_RS19605 (WP_062779399.1, 272 aa)
- AroK, Shikimate kinase (COG0703; EC 2.7.1.71): EL028_RS11870 (WP_062773974.1, 174 aa), EL028_RS19160 (WP_062775673.1, 173 aa)
- AroA, 5-enolpyruvylshikimate-3-phosphate synthase (COG0128; EC 2.5.1.19): EL028_RS09105 (WP_062777564.1, 427 aa)
- AroC, Chorismate synthase (COG0082; EC 4.2.3.5): EL028_RS01510 (WP_277873111.1, 319 aa)
- PheA, Chorismate mutase (COG1605; EC 5.4.99.5): EL028_RS00510 (WP_062779258.1, 386 aa)
- PheA2, Prephenate dehydratase (COG0077; EC 4.2.1.51): EL028_RS00510 (WP_062779258.1, 386 aa)
- TrpE, Anthranilate/para-aminobenzoate synthases component I (COG0147): EL028_RS04455 (WP_062776215.1, 450 aa), EL028_RS07275 (WP_062774646.1, 520 aa)
- PabA, Anthranilate/para-aminobenzoate synthase component II (glutamine amidotransferase) (COG0512): EL028_RS07280 (WP_062774648.1, 531 aa), EL028_RS19230 (WP_062775692.1, 187 aa)
- TrpD, Anthranilate phosphoribosyltransferase glycosyltransferase domain (COG0547; EC 2.4.2.18): EL028_RS07280 (WP_062774648.1, 531 aa), EL028_RS09700 (WP_062774944.1, 322 aa)
- TrpF, Phosphoribosylanthranilate isomerase (COG0135; EC 5.3.1.24): EL028_RS07285 (WP_062774650.1, 452 aa)
- TrpC, Indole-3-glycerol phosphate synthase (COG0134; EC 4.1.1.48): EL028_RS07285 (WP_062774650.1, 452 aa)
- TrpA, Tryptophan synthase alpha chain (COG0159; EC 4.2.1.20): EL028_RS07295 (WP_062774653.1, 269 aa)
- TrpB, Tryptophan synthase beta chain (COG0133; EC 4.2.1.20): EL028_RS07290 (WP_062774651.1, 397 aa)
Not found in this genome: AroGA (COG2876), AroG2 (COG3200), AroD (COG0710), AroK2 (COG1685), AroH (COG4401), TyrA (COG0287), TrpB2 (COG1350)

Pathway or system: Aromatic amino acid biosynthesis.
